UMP biosynthesis via de novo pathway in Methylophilus medardicus

Class: Pyrimidine metabolism. Proteins placed by automatic annotation (unreviewed entries).

Sub-pathway: (S)-dihydroorotate from bicarbonate
Step 1 of 3: carbamoyl-phosphate synthase (glutamine-hydrolyzing) (EC 6.3.5.5); glutaminase (EC 3.5.1.2). Genes: carA (FIU01_08165, A0A5B8CT58)
  hydrogencarbonate + L-glutamine + 2 ATP + H2O = carbamoyl phosphate + L-glutamate + 2 ADP + phosphate + 2 H(+) [RHEA:18633]
  L-glutamine + H2O = L-glutamate + NH4(+) [RHEA:15889]
Step 1 of 3: carbamoyl-phosphate synthase (glutamine-hydrolyzing) (EC 6.3.5.5); carbamoyl-phosphate synthase (ammonia) (EC 6.3.4.16). Genes: carB (FIU01_08160, A0A5B8CT88)
  hydrogencarbonate + L-glutamine + 2 ATP + H2O = carbamoyl phosphate + L-glutamate + 2 ADP + phosphate + 2 H(+) [RHEA:18633]
  hydrogencarbonate + NH4(+) + 2 ATP = carbamoyl phosphate + 2 ADP + phosphate + 2 H(+) [RHEA:18029]
Step 2 of 3: aspartate carbamoyltransferase (EC 2.1.3.2). Genes: pyrB (FIU01_03895, A0A5B8CR50)
  carbamoyl phosphate + L-aspartate = N-carbamoyl-L-aspartate + phosphate + H(+) [RHEA:20013]
Step 3 of 3: dihydroorotase (EC 3.5.2.3). Genes: pyrC (FIU01_10740, A0A5B8CUH8)
  (S)-dihydroorotate + H2O = N-carbamoyl-L-aspartate + H(+) [RHEA:24296]

Sub-pathway: orotate from (S)-dihydroorotate (quinone route)
Step 1 of 1: dihydroorotate dehydrogenase (quinone) (EC 1.3.5.2). Genes: pyrD (FIU01_09580, A0A5B8CTU0)
  (S)-dihydroorotate + a quinone = orotate + a quinol [RHEA:30187]

Sub-pathway: UMP from orotate
Step 1 of 2: orotate phosphoribosyltransferase (EC 2.4.2.10). Genes: pyrE (FIU01_12105, A0A5B8CV62)
  orotidine 5'-phosphate + diphosphate = orotate + 5-phospho-alpha-D-ribose 1-diphosphate [RHEA:10380]
Step 2 of 2: orotidine-5'-phosphate decarboxylase (EC 4.1.1.23). Genes: pyrF (FIU01_06300, A0A5B8CSB8)
  orotidine 5'-phosphate + H(+) = UMP + CO2 [RHEA:11596]
